L-leucine degradation in Trichophyton interdigitale MR816

Class: Amino-acid degradation. Proteins placed by automatic annotation (unreviewed entries).

Sub-pathway: (S)-3-hydroxy-3-methylglutaryl-CoA from 3-isovaleryl-CoA
Step 2 of 3: methylcrotonoyl-CoA carboxylase (EC 6.4.1.4). Genes: H109_03239 (A0A059JAN0)
  3-methylbut-2-enoyl-CoA + hydrogencarbonate + ATP = 3-methyl-(2E)-glutaconyl-CoA + ADP + phosphate + H(+) [RHEA:13589]
